Secondary metabolism > phenolics > flavonoid biosynthesis > isoflavonoids
Asparagus officinalis, MapMan bin assignment (PLAZA 5.0)

Identifier: 9.2.2.9
Parent bin: Secondary metabolism > phenolics > flavonoid biosynthesis
Child terms with annotated genes: Secondary metabolism > phenolics > flavonoid biosynthesis > isoflavonoids > isoflavone synthase (2)

Secondary metabolism > phenolics > flavonoid biosynthesis > isoflavonoids > isoflavone synthase (2):
evm.TU.AsparagusV1_06.248.V1.1 evm.TU.AsparagusV1_05.2994.V1.1
